# Vitamin B6 metabolism - Oceanobacillus sp. 143
KEGG pathway ocb00750
Organism: Oceanobacillus sp. 143 (Prokaryotes > Bacteria > Bacillati > Bacillota)
Projected from a reference pathway through KEGG orthologs, so not all of it need apply to this organism.
Class: Metabolism > Metabolism of cofactors and vitamins

Reactions:
D-Ribose 5-phosphate + D-Glyceraldehyde 3-phosphate + L-Glutamine => Pyridoxal phosphate. D-Ribose 5-phosphate + D-Glyceraldehyde 3-phosphate + L-Glutamine <=> Pyridoxal phosphate + L-Glutamate + 3 H2O + Orthophosphate (R10089, EC 4.3.3.6). Catalysed by pyridoxal 5'-phosphate synthase pdxS subunit: pdxS (CV093_05390).
Pyridoxal => Pyridoxal phosphate. ATP + Pyridoxal <=> ADP + Pyridoxal phosphate (R00174, EC 2.7.1.35). Catalysed by pyridoxine kinase: pdxK (CV093_06860).
Pyridoxine => Pyridoxine phosphate. ATP + Pyridoxine <=> ADP + Pyridoxine phosphate (R01909, EC 2.7.1.35). Catalysed by pyridoxine kinase: pdxK.
Pyridoxamine => Pyridoxamine phosphate. ATP + Pyridoxamine <=> ADP + Pyridoxamine phosphate (R02493, EC 2.7.1.35). Catalysed by pyridoxine kinase: pdxK.
